# Glycine, serine and threonine metabolism - Crinalium epipsammum
KEGG pathway cep00260
Organism: Crinalium epipsammum (Prokaryotes > Bacteria > Cyanobacteriota > Crinalium)
Genes are placed on KEGG's reference pathway by orthology. The organism may not use every step.
Class: Metabolism > Amino acid metabolism

Serine is derived from 3-phospho-D-glycerate, an intermediate of glycolysis, and glycine is derived from serine. Threonine is an essential amino acid, which animals cannot synthesize. In bacteria and plants, threonine is derived from aspartate.

Threonine biosynthesis, aspartate => homoserine => threonine (module M00018, complete in this genome)
(1) L-Aspartate => 4-Phospho-L-aspartate. ATP + L-Aspartate <=> ADP + 4-Phospho-L-aspartate (R00480, EC 2.7.2.4). Catalysed by aspartate kinase: Cri9333_1096.
(2) 4-Phospho-L-aspartate => L-Aspartate 4-semialdehyde. L-Aspartate 4-semialdehyde + Orthophosphate + NADP+ <=> 4-Phospho-L-aspartate + NADPH + H+ (R02291, EC 1.2.1.11). Catalysed by aspartate-semialdehyde dehydrogenase: Cri9333_3952.
(3) L-Aspartate 4-semialdehyde <=> L-Homoserine. L-Homoserine + NAD+ <=> L-Aspartate 4-semialdehyde + NADH + H+ (R01773, EC 1.1.1.3). Catalysed by homoserine dehydrogenase: Cri9333_3052. Alternatively: L-Homoserine + NADP+ <=> L-Aspartate 4-semialdehyde + NADPH + H+ (R01775, EC 1.1.1.3). Catalysed by homoserine dehydrogenase: Cri9333_3052.
(4) L-Homoserine => O-Phospho-L-homoserine. ATP + L-Homoserine <=> ADP + O-Phospho-L-homoserine (R01771, EC 2.7.1.39). Catalysed by homoserine kinase: Cri9333_1469.
(5) O-Phospho-L-homoserine => L-Threonine. O-Phospho-L-homoserine + H2O <=> L-Threonine + Orthophosphate (R01466, EC 4.2.3.1). Catalysed by threonine synthase: Cri9333_1684, Cri9333_4358.

Glycine cleavage system (module M00621, complete in this genome)
(1) Glycine + Lipoylprotein <=> [Protein]-S8-aminomethyldihydrolipoyllysine + CO2 (R03425, EC 1.4.4.2). Catalysed by glycine cleavage system P protein (glycine dehydrogenase): Cri9333_1971.
(2) [Protein]-S8-aminomethyldihydrolipoyllysine + Tetrahydrofolate <=> Dihydrolipoylprotein + 5,10-Methylenetetrahydrofolate + Ammonia (R04125, EC 2.1.2.10). Catalysed by glycine cleavage system T protein (aminomethyltransferase): Cri9333_1973.
(3) Dihydrolipoylprotein => Lipoylprotein. Dihydrolipoylprotein + NAD+ <=> Lipoylprotein + NADH + H+ (R03815, EC 1.8.1.4). Catalysed by dihydrolipoyl dehydrogenase: Cri9333_3573.
(4) From the substrate of step 2: Glycine + Tetrahydrofolate => Ammonia + 5,10-Methylenetetrahydrofolate. Glycine + Tetrahydrofolate + NAD+ <=> 5,10-Methylenetetrahydrofolate + Ammonia + CO2 + NADH + H+ (R01221, EC 1.4.1.27). Catalysed by glycine cleavage system P protein (glycine dehydrogenase): Cri9333_1971; dihydrolipoyl dehydrogenase: Cri9333_3573; glycine cleavage system T protein (aminomethyltransferase): Cri9333_1973; glycine cleavage system H protein: Cri9333_1972.

Further reactions
Glycine <=> L-Serine. 5,10-Methylenetetrahydrofolate + Glycine + H2O <=> Tetrahydrofolate + L-Serine (R00945, EC 2.1.2.1). Catalysed by glycine hydroxymethyltransferase: Cri9333_0135.
L-Serine => Pyruvate. L-Serine <=> Pyruvate + Ammonia (R00220, EC 4.3.1.19). Catalysed by threonine dehydratase: Cri9333_2653.
3-Phospho-D-glycerate <=> 3-Phosphonooxypyruvate. 3-Phospho-D-glycerate + NAD+ <=> 3-Phosphonooxypyruvate + NADH + H+ (R01513, EC 1.1.1.95). Catalysed by D-3-phosphoglycerate dehydrogenase / 2-oxoglutarate reductase: Cri9333_1821.
Glycine <=> Glyoxylate. Glycine + 2-Oxoglutarate <=> Glyoxylate + L-Glutamate (R00372, EC 2.6.1.44). Catalysed by alanine-glyoxylate transaminase / serine-glyoxylate transaminase / serine-pyruvate transaminase: Cri9333_4496.
L-Threonine => 2-Oxobutanoate. L-Threonine <=> 2-Oxobutanoate + Ammonia (R00996, EC 4.3.1.19). Catalysed by threonine dehydratase: Cri9333_2653.
L-Serine <=> Hydroxypyruvate. L-Serine + Pyruvate <=> Hydroxypyruvate + L-Alanine (R00585, EC 2.6.1.51). Catalysed by alanine-glyoxylate transaminase / serine-glyoxylate transaminase / serine-pyruvate transaminase: Cri9333_4496.
L-Serine <=> Glycine. L-Serine + Glyoxylate <=> Hydroxypyruvate + Glycine (R00588, EC 2.6.1.45). Catalysed by alanine-glyoxylate transaminase / serine-glyoxylate transaminase / serine-pyruvate transaminase: Cri9333_4496.
L-Serine => L-Tryptophan. L-Serine + Indoleglycerol phosphate <=> L-Tryptophan + D-Glyceraldehyde 3-phosphate + H2O (R02722, EC 4.2.1.20). Catalysed by tryptophan synthase alpha chain: Cri9333_3505; tryptophan synthase beta chain: Cri9333_1472.
D-Glycerate => 3-Phospho-D-glycerate. ATP + D-Glycerate <=> ADP + 3-Phospho-D-glycerate (R01514, EC 2.7.1.31). Catalysed by D-glycerate 3-kinase: Cri9333_3155.
2-Phospho-D-glycerate <=> 3-Phospho-D-glycerate (R01518, EC 5.4.2.12). Catalysed by 2,3-bisphosphoglycerate-independent phosphoglycerate mutase: Cri9333_2285.

Modules complete in this genome
Threonine biosynthesis, aspartate => homoserine => threonine (M00018)
Glycine cleavage system (M00621)
